AMP biosynthesis via de novo pathway in Bartonella rattimassiliensis 15908

Class: Purine metabolism. Proteins placed by automatic annotation (unreviewed entries).

Sub-pathway: AMP from IMP
Step 1 of 2: adenylosuccinate synthase (EC 6.3.4.4). Genes: purA (MCY_00920, J0QK23)
  IMP + L-aspartate + GTP = N(6)-(1,2-dicarboxyethyl)-AMP + GDP + phosphate + 2 H(+) [RHEA:15753]
Step 2 of 2: adenylosuccinate lyase (EC 4.3.2.2). Genes: MCY_00490 (J0QNT9)
  N(6)-(1,2-dicarboxyethyl)-AMP = fumarate + AMP [RHEA:16853]
  (2S)-2-[5-amino-1-(5-phospho-beta-D-ribosyl)imidazole-4-carboxamido]succinate = 5-amino-1-(5-phospho-beta-D-ribosyl)imidazole-4-carboxamide + fumarate [RHEA:23920]
